AGORA2 Myroides odoratimimus PR63039: Propanoate metabolism
Organism: Myroides odoratimimus PR63039
3 reactions and 8 genes.
Reactions are grouped by the subsystem they have in other AGORA2 strains.

1. Acetoacetyl Coenzyme A:Acetate Coa-Transferase (AACOAT), EC 6.2.1.16
   Acetoacetate + ATP + CoA → Acetoacetyl-CoA + AMP + Diphosphate  (cytoplasm)
   Genes: Myroides_odoratimimus_PR63039__.RAST.CDS.1048 or ((Myroides_odoratimimus_PR63039__.RAST.CDS.2263 or Myroides_odoratimimus_PR63039__.RAST.CDS.1048 or Myroides_odoratimimus_PR63039__.RAST.CDS.2591) and unknown gene)

2. Acetate Coenzyme A Ligase (ADP-Forming) (ACCOAL), EC 6.2.1.13
   ATP + CoA + Propionate → ADP + phosphate + Propanoyl-CoA  (cytoplasm)
   Genes: unknown gene and (Myroides_odoratimimus_PR63039__.RAST.CDS.3326 or Myroides_odoratimimus_PR63039__.RAST.CDS.3966)

3. Methylmalonyl-CoA mutase (MMM2r), EC 5.4.99.2
   Succinyl-CoA ⇌ (R)-methylmalonyl-CoA(5-)  (cytoplasm)
   Genes: Myroides_odoratimimus_PR63039__.RAST.CDS.1838 or Myroides_odoratimimus_PR63039__.RAST.CDS.2664 or Myroides_odoratimimus_PR63039__.RAST.CDS.1839